cis-abienol biosynthesis

Organism: Medicago truncatula
Source: MtruncatulaCyc table of 20230103 (computationally predicted pathway/genome database)

Identifier: PWY18C3-13
Pathway class: Diterpenoid Biosynthesis
Linked pathways: copal-8-ol-diphosphate -> labdenediol and sclareol biosynthesis; geranylgeranyl diphosphate -> geranylgeranyl diphosphate biosynthesis
Expected taxonomic range: Viridiplantae
Expected taxonomic range: Viridiplantae
References: PMID 16668241, 2652002, 21299139, 24242718, 23757397, 24234021, 24254279, 25846965, 24807620, 22672125, 20014852, 8311442, 12671083

Summary (from the reference record of this pathway):
Glandular trichomes of various types are covering leaves, stems and flowers of many higher plants [PMID 16668241]. Besides providing plants with the means to regulate temperature and light, glandular trichomes have often been found to exude specialized compounds synthesized for the defense against herbivores [PMID 2652002]. In the Solanaceae family the prevailing compounds secreted are acylsugars (summarized in superpathway of acylsucrose biosynthesis (cultivated tomato) and superpathway of acylsucrose biosynthesis (wild tomato)) and diterpenoids (this pathway) [PMID 24242718, 23757397]. The latter compound class can be classified into two groups, i.e. the macrocyclic cembrenoids (see cembratrienediol biosynthesis) and the dicyclic labdanoids (see also labdenediol and sclareol biosynthesis). Trichome exudates such as the labdanoid cis-abienol and other diterpenes have been reported to protect Nicotiana species from pathogens such as the fungus Colletotrichum lagenarium [PMID 24234021], prevent the germination of the causative agent for blue mold in Nicotiana, i.e. the oomycete Peronospora tabacina [PMID 24254279] and act as insecticide on Nicotiana tabacum plants [PMID 24242718]. However, cis-abienol has also been identified in various other plants than Nicotiana such as conifers [PMID 21299139] and the Asteraceae species Smallanthus sonchifolius. The labdanoid cis-abienol also has commercial value in the tobacco industry because it serves as precursor for compounds that increase the smoke quality during leaf curing. Moreover, cis-abienol has been used as raw material in the semi-synthesis of Ambrox, an amber substance with a widespread usage in the fragrance industry [PMID 25846965]. In addition, the structural similarity of cis-abienol to WAF-1, a diterpene from Nicotiana tabacum activating a wound-induced protein kinase [PMID 12671083] is interesting in terms of synthesizing bioactive compounds. The formation of cis-abienol has been shown to proceed via two enzymatic reactions. The first reaction is the conversion of geranylgeranyl diphosphate to copal-8-ol-diphosphate catalyzed by the copal-8-ol diphosphate synthase (CPS2) in Nicotiana tabacum [PMID 22672125]. In the subsequent reaction copal-8-ol-diphosphate is used by the cis-abienol synthase (ABS) of Nicotiana tabacum to form the final product cis-abienol [PMID 22672125]. Both CPS2 and ABS were shown to be highly and specifically expressed in trichomes using GFP (green fluorescence protein) fusion constructs [PMID 22672125]. The identification of the catalyzing enzymes was possible through the availability of the genome of tobacco [PMID 24807620] and previous results, which localized the control of cis-abienol production to the locus Abl [PMID 20014852]. Earlier investigations of cell free extracts obtained from trichome-heavy tissues of Nicotiana tabacum already indicated the respective enzymatic activities which however could not be separated at the time [PMID 8311442].

Steps:
1. geranylgeranyl diphosphate + H2O => copal-8-ol-diphosphate (EC 4.2.1.133; RXN-11772)
   enzyme: copal-8-ol diphosphate synthase, encoded by MtrunA17_Chr6g0471741
2. copal-8-ol-diphosphate => cis-abienol + diphosphate (EC 4.2.3.140; RXN-13770)
   no enzyme is linked to this step in the database

Genes (1): MtrunA17_Chr6g0471741
